Amino sugar and nucleotide sugar metabolism - Rickettsia tillamookensis
KEGG pathway rtl00520
Organism: Rickettsia tillamookensis (Prokaryotes > Bacteria > Alphaproteobacteria > Rickettsia)
The steps and any description are KEGG's general ones. This genome's genes are matched to them by orthology.
Class: Metabolism > Glycan biosynthesis and metabolism

[GDP-Man biosynthesis, Man => GDP-Man (module M01015, partly present)]
1. D-Mannose => D-Mannose 6-phosphate. Reaction R01326. No gene is listed for this step.
2. D-Mannose 6-phosphate <=> D-Mannose 1-phosphate (R01818, EC 5.4.2.8). Catalysed by phosphomannomutase: algC (H6P87_00673).
3. D-Mannose 1-phosphate <=> GDP-mannose. GTP + D-Mannose 1-phosphate <=> Diphosphate + GDP-mannose (R00885, EC 2.7.7.13). Catalysed by mannose-1-phosphate guanylyltransferase: manC1 (H6P87_01083).

[Further reactions]
- N-Acetyl-alpha-D-glucosamine 1-phosphate => UDP-N-acetyl-alpha-D-glucosamine. UTP + N-Acetyl-alpha-D-glucosamine 1-phosphate <=> Diphosphate + UDP-N-acetyl-alpha-D-glucosamine (R00416, EC 2.7.7.23). Catalysed by UDP-N-acetylglucosamine pyrophosphorylase: glmU (H6P87_00759).
- UDP-N-acetyl-alpha-D-glucosamine => UDP-N-acetyl-3-(1-carboxyvinyl)-D-glucosamine. Phosphoenolpyruvate + UDP-N-acetyl-alpha-D-glucosamine <=> UDP-N-acetyl-3-(1-carboxyvinyl)-D-glucosamine + Orthophosphate (R00660, EC 2.5.1.7). Catalysed by UDP-N-acetylglucosamine 1-carboxyvinyltransferase: murA (H6P87_00910).
- UDP-N-acetyl-3-(1-carboxyvinyl)-D-glucosamine => UDP-N-acetylmuramate. UDP-N-acetylmuramate + NAD+ <=> UDP-N-acetyl-3-(1-carboxyvinyl)-D-glucosamine + NADH + H+ (R03191, EC 1.3.1.98). Catalysed by UDP-N-acetylmuramate dehydrogenase: murB (H6P87_00336).
- UDP-N-acetyl-3-(1-carboxyvinyl)-D-glucosamine => UDP-N-acetylmuramate. UDP-N-acetylmuramate + NADP+ <=> UDP-N-acetyl-3-(1-carboxyvinyl)-D-glucosamine + NADPH + H+ (R03192, EC 1.3.1.98). Catalysed by UDP-N-acetylmuramate dehydrogenase: murB.
- UDP-glucose => UDP-glucuronate. UDP-glucose + H2O + 2 NAD+ <=> UDP-glucuronate + 2 NADH + 2 H+ (R00286, EC 1.1.1.22). Catalysed by UDPglucose 6-dehydrogenase: rkpK (H6P87_01230).
- UDP-glucose <=> UDP-alpha-D-galactose (R00291, EC 5.1.3.2). Catalysed by UDP-glucose 4-epimerase: capD (H6P87_00479).
- UDP-N-acetyl-alpha-D-glucosamine <=> UDP-N-acetyl-D-mannosamine (R00420, EC 5.1.3.14). Catalysed by UDP-N-acetylglucosamine 2-epimerase (non-hydrolysing): wbpI (H6P87_00480).
